AGORA2 Paraburkholderia sediminicola LMG 24238, a genome-scale metabolic model of Paraburkholderia sediminicola LMG 24238: subsystems with one or two reactions
Reactions are grouped by the subsystem they have in other AGORA2 strains.

- 3-hydroxypropanoyl-CoA(4-) <=> Water + acryloyl-CoA(4-) in the cytoplasm. 3-Hydroxypropionyl-CoA hydro-lyase, encoded by BLT79_RS32880 or BLT79_RS20255 or BLT79_RS15030 or BLT79_RS26900 or BLT79_RS19355 or BLT79_RS20420 or BLT79_RS01500 or BLT79_RS08845 or BLT79_RS20300 or BLT79_RS00420 or BLT79_RS03125 or BLT79_RS20260 or BLT79_RS33090 or BLT79_RS08235 or BLT79_RS08855 or BLT79_RS27015.
Subsystem: Carbon fixation pathways in prokaryotes

- 4-nitrophenyl phosphate(2-) + Water => proton + hydrogenphosphate + 4-Hydroxynitrobenzene, p-Nitrophenol in the cytoplasm. 4-Nitrophenyl phosphate phosphohydrolase (EC 3.1.3.1, 3.1.3.2, 3.1.3.41), encoded by BLT79_RS29445.
- Benzamide + Water => benzoate + Ammonium in the cytoplasm. Acylamide aminohydrolase (EC 3.5.1.4), encoded by BLT79_RS09555.
Subsystem: Aminobenzoate degradation

- (2-Aminoethyl)phosphonate + Pyruvate => L-alanine + Phosphonoacetaldehyde in the cytoplasm. 2 aminoethylphosphonate pyruvate transaminase (EC 2.6.1.37), encoded by BLT79_RS04565.
Subsystem: Phosphonate and phosphinate metabolism

- Benzamide [extracellular] <=> Benzamide [periplasm]. Benzamide diffusion extracellular to periplasm, no gene assigned.
- proton + Indolepyruvate <=> Carbon dioxide + indol-3-ylacetaldehyde in the cytoplasm. Indole-3-pyruvate decarboxylase (EC 4.1.1.43, 4.1.1.74), encoded by BLT79_RS04075.
Subsystem: Transport, extracellular

- dTTP + D-Glucose 1-phosphate + proton => dTDP-glucose(2-) + Diphosphate in the cytoplasm. Glucose-1-Phosphate Thymidylyltransferase (EC 2.7.7.24), encoded by BLT79_RS11775 or BLT79_RS23830.
- dTDP-glucose(2-) => dTDP-4-dehydro-6-deoxy-alpha-D-glucose(2-) + Water in the cytoplasm. DTDPglucose 4, 6-Dehydratase (EC 4.2.1.46), encoded by BLT79_RS23825 or BLT79_RS11770.
Subsystem: Nucleotide sugar metabolism

- L-Glutamyl-tRNA(Glu) + proton + Nicotinamide adenine dinucleotide phosphate - reduced => L-Glutamate 1-semialdehyde + Nicotinamide adenine dinucleotide phosphate + tRNA (Glu) in the cytoplasm. glutamyl-tRNA reductase (EC 1.2.1.70), encoded by BLT79_RS22785.
- ATP + L-glutamate + tRNA (Glu) => AMP + L-Glutamyl-tRNA(Glu) + Diphosphate in the cytoplasm. Glutamyl-tRNA synthetase (EC 6.1.1.17), encoded by BLT79_RS05590.
Subsystem: tRNA Charging

- GTP + Water => 7,8-dihydroneopterin 3-triphosphate(4-) + Formate + proton in the cytoplasm. GTP Cyclohydrolase I (EC 3.5.4.16), encoded by BLT79_RS19215 or BLT79_RS12880.
- 4a-hydroxytetrahydrobiopterin => 6,7-dihydrobiopterin + Water in the cytoplasm. Tetrahydrobiopterin-4A-Carbinolamine Dehydratase, encoded by BLT79_RS06695 or BLT79_RS03450.
Subsystem: Tetrahydrobiopterin metabolism

- Carbon dioxide + Water <=> proton + Bicarbonate in the cytoplasm. Carboxylic Acid Dissociation (EC 4.2.1.1), encoded by BLT79_RS15130 or BLT79_RS10180 or BLT79_RS21260.
Subsystem: Miscellaneous

- ATP [cytoplasm] + Water [cytoplasm] + potassium [periplasm] => ADP [cytoplasm] + proton [periplasm] + potassium [cytoplasm] + hydrogenphosphate [cytoplasm]. H+/K+ Gastric/Non-Gastric P-ATPase And ABC ATPase, periplasmatic (EC 3.6.3.10, 3.6.3.12), no gene assigned.
- 2 proton [periplasm] + Nicotinamide adenine dinucleotide - reduced [cytoplasm] + Nicotinamide adenine dinucleotide phosphate [cytoplasm] => 2 proton [cytoplasm] + Nicotinamide adenine dinucleotide [cytoplasm] + Nicotinamide adenine dinucleotide phosphate - reduced [cytoplasm]. NAD(P) transhydrogenase, periplasmatic (EC 1.6.1.1), no gene assigned.
Subsystem: Drug metabolism

- Water + Diphosphate => proton + 2 hydrogenphosphate in the cytoplasm. Inorganic Diphosphatase (EC 3.6.1.1), encoded by BLT79_RS21590.
Subsystem: Oxidative phosphorylation

- Carbon dioxide + Water + D-Ribulose 1,5-bisphosphate <=> 2 3-Phospho-D-glycerate + 2 proton in the cytoplasm. D-Ribulose 1,5-bisphosphate carboxy-lyase (dimerizing) (EC 4.1.1.39), encoded by BLT79_RS03550 or BLT79_RS03545.
Subsystem: Carbon fixation in photosynthetic organisms

- ATP + Water + Selenide => AMP + hydrogenphosphate + Selenophosphate in the cytoplasm. Selenophosphate Synthase (EC 2.7.9.3), encoded by BLT79_RS20965.
Subsystem: Selenoamino acid metabolism